Regulon: Pbr020081.1 targets
Species: Pyrus bretschneideri
Database: PlantRegMap
Method: promoter motif matches that lie in conserved elements or pass the FunTFBS conservation filter

Targets with a functional binding site (FunTFBS) (17):
Pbr012230.1, Pbr009738.1, Pbr036735.1, Pbr005358.1, Pbr010875.1, Pbr039064.1, Pbr018182.1, Pbr021027.1, Pbr042230.1, Pbr037634.1, Pbr028483.1, Pbr000315.1, Pbr020642.1, Pbr040114.1, Pbr000382.1, Pbr031351.1, Pbr003933.1

Targets with a motif in a conserved element (38):
Pbr001276.1 Pbr001900.1 Pbr002412.1 Pbr004922.1 Pbr009587.1 Pbr009591.1 Pbr010857.1 Pbr011490.1 Pbr011605.1 Pbr011766.1 Pbr013554.1 Pbr013861.1 Pbr015225.1 Pbr015918.1 Pbr016310.4 Pbr017813.1 Pbr019746.1 Pbr019772.1 Pbr020182.1 Pbr020965.1 Pbr021992.1 Pbr022333.1 Pbr022789.1 Pbr025144.1 Pbr026455.1
Pbr030133.1 Pbr030479.1 Pbr031595.1 Pbr031778.1 Pbr034317.1 Pbr035816.1 Pbr035859.1 Pbr035869.1 Pbr037018.1 Pbr039792.1 Pbr040706.1 Pbr041662.1 Pbr042116.1
